# Secondary metabolism > terpenoids > isoprenyl diphosphate biosynthesis > geranyl diphosphate synthase complex > regulatory subunit SSU/IDS12

Organism: Glycine max
Source: MapMan bin assignment (PLAZA 5.0)

Genes assigned to this bin (1):
- LOC100788186 (geranylgeranyl pyrophosphate synthase-related protein, chloroplastic-like)

Identifier: 9.1.3.1.2
Parent bin: Secondary metabolism > terpenoids > isoprenyl diphosphate biosynthesis > geranyl diphosphate synthase complex
